Jasmonic acid signaling

Organism: Aegilops tauschii
Source: Plant Reactome R-ATA-6787011

Inferred computationally, by protein orthology, from the curated rice pathway; names of forms and residue numbers follow that pathway's proteins.

Part of: Hormone signaling, transport, and metabolism

Steps (the source gives no order; links and order are inferred where one step's product is used by another):

Step 1: Nuclear uptake of JAZ
JAZ [cytosol] -> JAZ [nucleoplasm]
Where:
  JAZ = any of AET6Gv20307300, AET4Gv20717600, LOC109753463, LOC109759258, LOC109773359, LOC109737028, LOC109747060, LOC109770451, LOC109753325, LOC109772046, LOC109774124
Followed by: step 2, step 8

Step 2: JAZ binds MYC like
JAZ + MYC like -> JAZ/MYC complex
Location: nucleoplasm
Where:
  MYC like = any of LOC109739535, LOC109768685, LOC109750771, Homologues of MYC like (Os09g0519100)
  Homologues of MYC like (Os09g0519100) = any of LOC109780538, LOC109780531, AET5Gv20712000, LOC109780533
  JAZ/MYC complex = complex of JAZ, MYC like
Followed by: step 3, step 7

Step 3: JAZ/MYC binds NINJA
JAZ/MYC complex + NINJA -> JAZ/MYC/NINJA complex
Location: nucleoplasm
Where:
  NINJA = any of AET1Gv20937200, LOC109783960
  JAZ/MYC/NINJA complex = complex of JAZ/MYC complex, NINJA
Followed by: step 4

Step 4: JAZ/MYC/NINJA binds TPL
JAZ/MYC/NINJA complex + TPL -> JAZ/MYC/NINJA/TPL complex
Location: nucleoplasm
Where:
  TPL = any of LOC109774533, LOC109738710
  JAZ/MYC/NINJA/TPL complex = complex of JAZ/MYC/NINJA complex, TPL
Followed by: step 5

Step 5: JAZ/MYC/NINJA/TPL binds HDA19
JAZ/MYC/NINJA/TPL complex + HDA19 like -> JAZ/MYC/NINJA/TPL - HDA19
Location: nucleoplasm
Where:
  HDA19 like = any of LOC109760015, LOC109748937, LOC109773768
  JAZ/MYC/NINJA/TPL - HDA19 = complex of JAZ/MYC/NINJA/TPL complex, HDA19 like
Followed by: step 6

Step 6: MYC induced transcription of JA induced genes
MYC like -> MYC induced transcription
Location: nucleoplasm
Inhibitors (-): JAZ/MYC/NINJA/TPL - HDA19

Step 7: Transcription of OsOPR
LOC109765158 -> Transcription of OsOPR
Location: nucleoplasm
Activated by: MYC like
Inhibitors (-): JAZ/MYC complex

Step 8: EIN3/EILI [cytosol] EIN3/EIL1 induced transcription [nucleoplasm]
EIN3/EILI [cytosol] -> EIN3/EIL1 induced transcription [nucleoplasm]
Inhibitors (-): JAZ [nucleoplasm]
Where:
  EIN3/EILI = any of AET5Gv20623800, AET4Gv20462200, LOC109739260, AET7Gv20604200

Step 9: Jasmonate conjugation
(-)-jasmonate + ATP + L-Ile -> Jasmonyl-isoleucine + AMP + PPi
Location: cytosol
Catalysed by: Jasmonyl-isoleucine synthetase, ligase activity, forming carbon-nitrogen bonds (EC 6.3)
Where:
  L-Ile = L-isoleucine zwitterion
  Jasmonyl-isoleucine = (-)-Jasmonoyl-L-isoleucine
  Jasmonyl-isoleucine synthetase = any of AET3Gv20328800, LOC109785424
Followed by: step 10

Step 10: COI1 binds JA-Ile conjugate
COI1 [cytosol] + Jasmonyl-isoleucine [cytosol] -> COI1 bound to JA-Ile [cytoplasm]
Where:
  COI1 = any of LOC109766410, LOC109778547, AET1Gv20670000
  COI1 bound to JA-Ile = complex of jasmonoyl-isoleucine, COI1
  jasmonoyl-isoleucine = (-)-Jasmonoyl-L-isoleucine
Followed by: step 11

Step 11: Ubiquitination and proteosomal degradation of JAZ
Inputs: JAZ
Location: cytosol
Activated by: COI1 bound to JA-Ile [cytoplasm]

Step 12: Nuclear uptake of JAV1
JAV1 [cytosol] -> JAV1 [nucleoplasm]
Where:
  JAV1 = any of AET6Gv20398100, LOC109777502, LOC109782470, Homologues of JAV1 (Os07g0686600)
  Homologues of JAV1 (Os07g0686600) = any of AET2Gv20173200, AET2Gv20198000
Followed by: step 13

Step 13: JAV1 binds WRKY
JAV1 + WRKY -> JAV1 - WRKY
Location: nucleoplasm
Where:
  WRKY = any of LOC109771781, LOC109739321, AET2Gv20875200, LOC109750711, AET2Gv20334900, LOC109778664, AET2Gv20021700, LOC109771625
  JAV1 - WRKY = complex of JAV1, WRKY

Step 14: Ubiquitination and proteosomal degradation of JAV1
Inputs: JAV1
Location: cytosol

Step 15: Transcription of PDF 2.1 like
Outputs: PDF 2.1 Like
Location: nucleoplasm
Activated by: ORA59/ERF Like
Where:
  PDF 2.1 Like = any of Homologues of PDF2.1 Like (Os03g0130300), Homologues of PDF2.1 Like (Os04g0189400), LOC109784295
  Homologues of PDF2.1 Like (Os03g0130300) = any of AET4Gv20768600, LOC109750363
  Homologues of PDF2.1 Like (Os04g0189400) = any of LOC109756449, LOC109775889
  ORA59/ERF Like = any of Homologues of ORA59/ERF Like (Os03g0860100), LOC109766785
  Homologues of ORA59/ERF Like (Os03g0860100) = any of LOC109740845, AET1Gv20794600, LOC109743745, LOC109750780

Step 16: ORA59/ERF Like [nucleoplasm] upregulation of ERF [nucleoplasm]
ORA59/ERF Like -> upregulation of ERF
Location: nucleoplasm
Activated by: EIN3/EILI [cytosol]

Participating genes (58): AET1Gv20670000, AET1Gv20794600, AET1Gv20937200, AET2Gv20021700, AET2Gv20173200, AET2Gv20198000, AET2Gv20334900, AET2Gv20875200, AET3Gv20328800, AET4Gv20462200, AET4Gv20717600, AET4Gv20768600, AET5Gv20623800, AET5Gv20712000, AET6Gv20307300, AET6Gv20398100, AET7Gv20604200, LOC109737028, LOC109738710, LOC109739260, LOC109739321, LOC109739535, LOC109740845, LOC109743745, LOC109747060, LOC109748937, LOC109750363, LOC109750711, LOC109750771, LOC109750780, LOC109753325, LOC109753463, LOC109756449, LOC109759258, LOC109760015, LOC109765158, LOC109766410, LOC109766785, LOC109768685, LOC109770451, LOC109771625, LOC109771781, LOC109772046, LOC109773359, LOC109773768, LOC109774124, LOC109774533, LOC109775889, LOC109777502, LOC109778547, LOC109778664, LOC109780531, LOC109780533, LOC109780538, LOC109782470, LOC109783960, LOC109784295, LOC109785424